DTTP biosynthesis in Streptomyces griseus subsp. griseus NBRC 13350

Class: Pyrimidine metabolism. Proteins placed by automatic annotation (unreviewed entries).

Member: thymidylate synthase (FAD) (EC 2.1.1.148). Genes: thyX (SGR_1777, B1VXZ0)
  dUMP + (6R)-5,10-methylene-5,6,7,8-tetrahydrofolate + NADPH + H(+) = dTMP + (6S)-5,6,7,8-tetrahydrofolate + NADP(+) [RHEA:29043]
